EMBL GEMs Sphingomonas pituitosa NBRC 102491: Exchange and demand reactions
Organism: Sphingomonas pituitosa NBRC 102491
156 reactions.

Boundary reactions, extracellular space, both ways: (R)-Propane-1,2-diol; (S)-Propane-1,2-diol; D-Glucose; H2O; 2-Dehydro-D-gluconate; H+; 2-Phosphoglycolate; 3,4-Dihydroxy-trans-cinnamate; 3 Hydroxyphenylacetic acid; 3-Oxoadipate; Chloride; 5-Dehydro-D-gluconate; Dextrin; L-Arabinose; Acetaldehyde; N-Acetyl-D-glucosamine; Acetate; Choline; Phosphate; R Acetoin; Adenosine; Ammonium; 2-Oxoglutarate; L-Malate; L-Cysteine; L-Arginine; Cys-Gly; D Arabinose; Fe3+; L-Lysine; Ornithine; L-Aspartate; Arsenite; Arsenate; Potassium; L-Proline; Cellobiose; Methanol; Butyrate (n-C4:0); Benzyl alcohol; Benzoate; Calcium; Cellulose (n=4 repeating units); Citrate; Magnesium; Mn2+; Co2+; Zinc; Succinate; CO2; Coniferol; P-Cresol; Cytosine; Cu2+; O2; L-Glutamate; Cytidine; Diacetyl; Deoxyadenosine; Decanoate (n-C10:0); Deoxycytidine; Dodecanoate (n-C12:0); Dimethyl sulfide; Dimethyl sulfoxide; D-Serine; Deoxyuridine; Celluose (n=500 repeating units, beta-1,4 glc); D-Galacturonate; Hexadecanoate (n-C16:0); Hexadecenoate (n-C16:1); Octadecanoate (n-C18:0); Octadecenoate (n-C18:1); Tetradecanoate (n-C14:0); Enterochelin; Fe-enterobactin; D-Fructose; L-Fucose; Fumarate; D-Glucose 1-phosphate; Sn-Glycero-3-phosphoethanolamine; Alpha-D-Galactose 1-phosphate; D-Galactose; D-Galactonate; D-Galactarate; D-Gluconate; D-Glucarate; D-Glucuronate; Beta-1,3/1,4-glucan (Barley, n=1500, Glc beta1->3,4 Glc); Beta-1,3/1,4-glucan (Barley, n=6, Glc beta1->3,4 Glc); Beta-1,3/1,4-glucan (Barley, n=4, Glc beta1->3,4 Glc); Glycine betaine; (R)-Glycerate; Glycerol; Carbonic acid; Hydrogen sulfide; 4-Hydroxyphenylacetate; Hexanoate (n-C6:0); Taurine; Isobutyrate; L-Idonate; Myo-Inositol; Alpha L Arabinan; Lactose; L-Lactate; Laminaribiose; Laminarin (n=30 repeat units, beta -1,3 glc); D-Malate; Maltoheptaose; D-Mannose 1-phosphate; Mannotetraose; Myo-Inositol hexakisphosphate; Molybdate; Undecaprenyl diphosphate; Nitrous oxide; NMN; Nitrate; Uridine; Oxaloacetate; Undecaprenyl diphosphate galactose-rhamnose-mannose-abequose-acetyl; Octanoate (n-C8:0); L Ornithine; Orotate; Phenylacetaldehyde; Phenylacetic acid; L-Prolinylglycine; Putrescine; Quinate; Sulfate; Raffinose; Spermidine; Salmochelin-S4-Fe-III; Salmochelin-S4; D-Sorbitol; Shikimate; Sulfur; Sucrose; Trans 4 Hydroxycinnamate; Thymidine; Trehalose; Tetradecenoate (n-C14:1); Undecaprenyl phosphate; Vanillin; Vanillate; Xylan (12 backbone units, 3 glcur side chain); Xylan (4 backbone units, 1 glcur side chain); Xylan (8 backbone units, 2 glcur side chain); Xylotriose; D-Xylose; Xylobiose.
Boundary reactions, cytosol, leaves the system: P-Cresol; 4-Hydroxy-benzyl alcohol; 5'-deoxyribose; Bis-molybdopterin guanine dinucleotide; Heme O; Lipoate (protein bound); Siroheme.